Biotin biosynthesis in Cellulosimicrobium funkei

Class: Cofactor biosynthesis. Proteins placed by automatic annotation (unreviewed entries).

Sub-pathway: biotin from 7,8-diaminononanoate
Step 2 of 2: biotin synthase (EC 2.8.1.6). Genes: bioB (E1O70_11555, A0A4Y8R1P3)
  (4R,5S)-dethiobiotin + (sulfur carrier)-SH + 2 reduced [2Fe-2S]-[ferredoxin] + 2 S-adenosyl-L-methionine = (sulfur carrier)-H + biotin + 2 5'-deoxyadenosine + 2 L-methionine + 2 oxidized [2Fe-2S]-[ferredoxin] [RHEA:22060]
